A KEGG organism pathway
Organism: Ureibacillus thermophilus (Prokaryotes > Bacteria > Bacilli > Ureibacillus)
The steps and any description are KEGG's general ones. This genome's genes are matched to them by orthology.

[Reaction sequence 1]
Step 1: Pyruvate + Thiamin diphosphate => 2-(alpha-Hydroxyethyl)thiamine diphosphate. Pyruvate + Thiamin diphosphate <=> 2-(alpha-Hydroxyethyl)thiamine diphosphate + CO2 (R00014, EC 1.2.4.1). Catalysed by pyruvate dehydrogenase E1 component subunit alpha: pdhA (DKZ56_06230); pyruvate dehydrogenase E1 component subunit beta: DKZ56_06235.
Step 2: 2-(alpha-Hydroxyethyl)thiamine diphosphate + Enzyme N6-(lipoyl)lysine <=> [Dihydrolipoyllysine-residue acetyltransferase] S-acetyldihydrolipoyllysine + Thiamin diphosphate (R03270, EC 1.2.4.1). Catalysed by pyruvate dehydrogenase E1 component subunit alpha: pdhA; pyruvate dehydrogenase E1 component subunit beta: DKZ56_06235.
Step 3: [Dihydrolipoyllysine-residue acetyltransferase] S-acetyldihydrolipoyllysine => Acetyl-CoA + Enzyme N6-(dihydrolipoyl)lysine. Acetyl-CoA + Enzyme N6-(dihydrolipoyl)lysine <=> CoA + [Dihydrolipoyllysine-residue acetyltransferase] S-acetyldihydrolipoyllysine (R02569, EC 2.3.1.12). Catalysed by pyruvate dehydrogenase E2 component (dihydrolipoyllysine-residue acetyltransferase): DKZ56_04270, DKZ56_06240.
Alternative to steps 1-3: Pyruvate => Acetyl-CoA. Pyruvate + CoA + NAD+ <=> Acetyl-CoA + CO2 + NADH + H+ (R00209, EC 1.2.1.104). Catalysed by pyruvate dehydrogenase E1 component subunit alpha: pdhA; pyruvate dehydrogenase E1 component subunit beta: DKZ56_06235; dihydrolipoyl dehydrogenase: lpdA (DKZ56_04285), lpdA (DKZ56_06245), lpdA (DKZ56_08375), lpdA (DKZ56_09625); pyruvate dehydrogenase E2 component (dihydrolipoyllysine-residue acetyltransferase): DKZ56_04270, DKZ56_06240.
Step 4: Enzyme N6-(dihydrolipoyl)lysine <=> Enzyme N6-(lipoyl)lysine. Enzyme N6-(dihydrolipoyl)lysine + NAD+ <=> Enzyme N6-(lipoyl)lysine + NADH + H+ (R07618, EC 1.8.1.4). Catalysed by dihydrolipoyl dehydrogenase: lpdA.

[Reaction sequence 2]
Step 1: Glycine + Lipoylprotein <=> [Protein]-S8-aminomethyldihydrolipoyllysine + CO2 (R03425, EC 1.4.4.2). Catalysed by glycine cleavage system P protein (glycine dehydrogenase) subunit 1: DKZ56_09325; glycine cleavage system P protein (glycine dehydrogenase) subunit 2: DKZ56_09330.
Step 2: [Protein]-S8-aminomethyldihydrolipoyllysine + Tetrahydrofolate <=> Dihydrolipoylprotein + 5,10-Methylenetetrahydrofolate + Ammonia (R04125, EC 2.1.2.10). Catalysed by glycine cleavage system T protein (aminomethyltransferase): gcvT (DKZ56_09320).
Step 3: Dihydrolipoylprotein <=> Lipoylprotein. Dihydrolipoylprotein + NAD+ <=> Lipoylprotein + NADH + H+ (R03815, EC 1.8.1.4). Catalysed by dihydrolipoyl dehydrogenase: lpdA.
Step 4: From the substrate of step 2: Glycine + Tetrahydrofolate => Ammonia + 5,10-Methylenetetrahydrofolate. Glycine + Tetrahydrofolate + NAD+ <=> 5,10-Methylenetetrahydrofolate + Ammonia + CO2 + NADH + H+ (R01221, EC 1.4.1.27). Catalysed by glycine cleavage system P protein (glycine dehydrogenase) subunit 1: DKZ56_09325; glycine cleavage system P protein (glycine dehydrogenase) subunit 2: DKZ56_09330; dihydrolipoyl dehydrogenase: lpdA; glycine cleavage system T protein (aminomethyltransferase): gcvT; glycine cleavage system H protein: gcvH (DKZ56_12825).

[Reaction sequence 3]
Step 1: Octanoyl-[acp] => [Glycine cleavage system H]-N6-octanoyl-L-lysine. Octanoyl-[acp] + Glycine cleavage system H <=> [Glycine cleavage system H]-N6-octanoyl-L-lysine + Acyl-carrier protein (R12428, EC 2.3.1.181). Catalysed by lipoyl(octanoyl) transferase: DKZ56_09345.
Step 2: [Glycine cleavage system H]-N6-octanoyl-L-lysine => Dihydrolipoylprotein. [Glycine cleavage system H]-N6-octanoyl-L-lysine + [Fe-S] cluster scaffold protein carrying a [4Fe-4S]2+ cluster + 2 S-Adenosyl-L-methionine + 2 Reduced [2Fe-2S] ferredoxin + 8 H+ <=> Dihydrolipoylprotein + [Fe-S] cluster scaffold protein + 2 Hydrogen sulfide + 4 Fe2+ + 2 L-Methionine + 2 5'-Deoxyadenosine + 2 Oxidized [2Fe-2S] ferredoxin (R12424, EC 2.8.1.8). Catalysed by lipoyl synthase: lipA (DKZ56_12665).
Step 3: Dihydrolipoylprotein => Enzyme N6-(dihydrolipoyl)lysine. Dihydrolipoylprotein + Lipoyl-carrier protein E2 <=> Glycine cleavage system H + Enzyme N6-(dihydrolipoyl)lysine (R12432, EC 2.3.1.204). Catalysed by lipoyl-[GcvH]:protein N-lipoyltransferase: DKZ56_04630.

[Further reactions]
[Lipoyl-carrier protein E2]-N6-octanoyl-L-lysine => Enzyme N6-(dihydrolipoyl)lysine. [Lipoyl-carrier protein E2]-N6-octanoyl-L-lysine + [Fe-S] cluster scaffold protein carrying a [4Fe-4S]2+ cluster + 2 S-Adenosyl-L-methionine + 2 Reduced [2Fe-2S] ferredoxin + 8 H+ <=> Enzyme N6-(dihydrolipoyl)lysine + [Fe-S] cluster scaffold protein + 2 Hydrogen sulfide + 4 Fe2+ + 2 L-Methionine + 2 5'-Deoxyadenosine + 2 Oxidized [2Fe-2S] ferredoxin (R12423, EC 2.8.1.8). Catalysed by lipoyl synthase: lipA.
Links Enzyme N6-(dihydrolipoyl)lysine + 2-Methylpropanoyl-CoA and [Dihydrolipoyllysine-residue (2-methylpropanoyl)transferase] S-(2-methylpropanoyl)dihydrolipoyllysine. 2-Methylpropanoyl-CoA + Enzyme N6-(dihydrolipoyl)lysine <=> CoA + [Dihydrolipoyllysine-residue (2-methylpropanoyl)transferase] S-(2-methylpropanoyl)dihydrolipoyllysine (R02662, EC 2.3.1.168). Catalysed by 2-oxoisovalerate dehydrogenase E2 component (dihydrolipoyl transacylase): DKZ56_09640.
Links Enzyme N6-(dihydrolipoyl)lysine + (S)-2-Methylbutanoyl-CoA and [Dihydrolipoyllysine-residue (2-methylpropanoyl)transferase] S-(2-methylbutanoyl)dihydrolipoyllysine. (S)-2-Methylbutanoyl-CoA + Enzyme N6-(dihydrolipoyl)lysine <=> CoA + [Dihydrolipoyllysine-residue (2-methylpropanoyl)transferase] S-(2-methylbutanoyl)dihydrolipoyllysine (R03174, EC 2.3.1.168). Catalysed by 2-oxoisovalerate dehydrogenase E2 component (dihydrolipoyl transacylase): DKZ56_09640.
Links Enzyme N6-(dihydrolipoyl)lysine + 3-Methylbutanoyl-CoA and [Dihydrolipoyllysine-residue (2-methylpropanoyl)transferase] S-(3-methylbutanoyl)dihydrolipoyllysine. 3-Methylbutanoyl-CoA + Enzyme N6-(dihydrolipoyl)lysine <=> CoA + [Dihydrolipoyllysine-residue (2-methylpropanoyl)transferase] S-(3-methylbutanoyl)dihydrolipoyllysine (R04097, EC 2.3.1.168). Catalysed by 2-oxoisovalerate dehydrogenase E2 component (dihydrolipoyl transacylase): DKZ56_09640.
2-Oxoglutarate + Thiamin diphosphate => 3-Carboxy-1-hydroxypropyl-ThPP. 2-Oxoglutarate + Thiamin diphosphate <=> 3-Carboxy-1-hydroxypropyl-ThPP + CO2 (R00621, EC 1.2.4.2). Catalysed by 2-oxoglutarate dehydrogenase E1 component: DKZ56_09135.
3-Carboxy-1-hydroxypropyl-ThPP + Enzyme N6-(lipoyl)lysine <=> [Dihydrolipoyllysine-residue succinyltransferase] S-succinyldihydrolipoyllysine + Thiamin diphosphate (R03316, EC 1.2.4.2). Catalysed by 2-oxoglutarate dehydrogenase E1 component: DKZ56_09135.
Links Thiamin diphosphate + 3-Methyl-2-oxobutanoic acid and 2-Methyl-1-hydroxypropyl-ThPP. 3-Methyl-2-oxobutanoic acid + Thiamin diphosphate <=> 2-Methyl-1-hydroxypropyl-ThPP + CO2 (R07599, EC 1.2.4.4). Catalysed by 2-oxoisovalerate dehydrogenase E1 component subunit alpha: DKZ56_09630; 2-oxoisovalerate dehydrogenase E1 component subunit beta: DKZ56_09635.
Links 2-Methyl-1-hydroxypropyl-ThPP + Enzyme N6-(lipoyl)lysine and Thiamin diphosphate + [Dihydrolipoyllysine-residue (2-methylpropanoyl)transferase] S-(2-methylpropanoyl)dihydrolipoyllysine. 2-Methyl-1-hydroxypropyl-ThPP + Enzyme N6-(lipoyl)lysine <=> [Dihydrolipoyllysine-residue (2-methylpropanoyl)transferase] S-(2-methylpropanoyl)dihydrolipoyllysine + Thiamin diphosphate (R07600, EC 1.2.4.4). Catalysed by 2-oxoisovalerate dehydrogenase E1 component subunit alpha: DKZ56_09630; 2-oxoisovalerate dehydrogenase E1 component subunit beta: DKZ56_09635.
Links Thiamin diphosphate + 4-Methyl-2-oxopentanoate and 3-Methyl-1-hydroxybutyl-ThPP. 4-Methyl-2-oxopentanoate + Thiamin diphosphate <=> 3-Methyl-1-hydroxybutyl-ThPP + CO2 (R07601, EC 1.2.4.4). Catalysed by 2-oxoisovalerate dehydrogenase E1 component subunit alpha: DKZ56_09630; 2-oxoisovalerate dehydrogenase E1 component subunit beta: DKZ56_09635.
Links 3-Methyl-1-hydroxybutyl-ThPP + Enzyme N6-(lipoyl)lysine and Thiamin diphosphate + [Dihydrolipoyllysine-residue (2-methylpropanoyl)transferase] S-(3-methylbutanoyl)dihydrolipoyllysine. 3-Methyl-1-hydroxybutyl-ThPP + Enzyme N6-(lipoyl)lysine <=> [Dihydrolipoyllysine-residue (2-methylpropanoyl)transferase] S-(3-methylbutanoyl)dihydrolipoyllysine + Thiamin diphosphate (R07602, EC 1.2.4.4). Catalysed by 2-oxoisovalerate dehydrogenase E1 component subunit alpha: DKZ56_09630; 2-oxoisovalerate dehydrogenase E1 component subunit beta: DKZ56_09635.
Links Thiamin diphosphate + (S)-3-Methyl-2-oxopentanoic acid and 2-Methyl-1-hydroxybutyl-ThPP. (S)-3-Methyl-2-oxopentanoic acid + Thiamin diphosphate <=> 2-Methyl-1-hydroxybutyl-ThPP + CO2 (R07603, EC 1.2.4.4). Catalysed by 2-oxoisovalerate dehydrogenase E1 component subunit alpha: DKZ56_09630; 2-oxoisovalerate dehydrogenase E1 component subunit beta: DKZ56_09635.
Links 2-Methyl-1-hydroxybutyl-ThPP + Enzyme N6-(lipoyl)lysine and Thiamin diphosphate + [Dihydrolipoyllysine-residue (2-methylpropanoyl)transferase] S-(2-methylbutanoyl)dihydrolipoyllysine. 2-Methyl-1-hydroxybutyl-ThPP + Enzyme N6-(lipoyl)lysine <=> [Dihydrolipoyllysine-residue (2-methylpropanoyl)transferase] S-(2-methylbutanoyl)dihydrolipoyllysine + Thiamin diphosphate (R07604, EC 1.2.4.4). Catalysed by 2-oxoisovalerate dehydrogenase E1 component subunit alpha: DKZ56_09630; 2-oxoisovalerate dehydrogenase E1 component subunit beta: DKZ56_09635.
[Dihydrolipoyllysine-residue succinyltransferase] S-glutaryldihydrolipoyllysine => Enzyme N6-(dihydrolipoyl)lysine + Glutaryl-CoA. Glutaryl-CoA + Enzyme N6-(dihydrolipoyl)lysine <=> CoA + [Dihydrolipoyllysine-residue succinyltransferase] S-glutaryldihydrolipoyllysine (R02571, EC 2.3.1.61). Catalysed by 2-oxoglutarate dehydrogenase E2 component (dihydrolipoamide succinyltransferase): odhB (DKZ56_09140).
[Dihydrolipoyllysine-residue succinyltransferase] S-succinyldihydrolipoyllysine => Succinyl-CoA + Enzyme N6-(dihydrolipoyl)lysine. Succinyl-CoA + Enzyme N6-(dihydrolipoyl)lysine <=> CoA + [Dihydrolipoyllysine-residue succinyltransferase] S-succinyldihydrolipoyllysine (R02570, EC 2.3.1.61). Catalysed by 2-oxoglutarate dehydrogenase E2 component (dihydrolipoamide succinyltransferase): odhB.
(R)-Lipoate => Lipoyl-AMP. ATP + (R)-Lipoate <=> Diphosphate + Lipoyl-AMP (R07770, EC 6.3.1.20). Catalysed by lipoate---protein ligase: DKZ56_13575.
Octanoic acid => [Lipoyl-carrier protein E2]-N6-octanoyl-L-lysine. ATP + Octanoic acid + Lipoyl-carrier protein E2 <=> [Lipoyl-carrier protein E2]-N6-octanoyl-L-lysine + AMP + Diphosphate (R12429, EC 6.3.1.20). Catalysed by lipoate---protein ligase: DKZ56_13575.
(R)-Lipoate => Lipoylprotein. ATP + (R)-Lipoate + Glycine cleavage system H <=> Lipoylprotein + AMP + Diphosphate (R12433, EC 6.3.1.20). Catalysed by lipoate---protein ligase: DKZ56_13575.
Dihydrolipoate => Dihydrolipoyl-AMP. ATP + Dihydrolipoate <=> Dihydrolipoyl-AMP + Diphosphate (R12434). Catalysed by lipoate---protein ligase: DKZ56_13575.
(R)-Lipoate => Enzyme N6-(lipoyl)lysine. ATP + (R)-Lipoate + Lipoyl-carrier protein E2 <=> Enzyme N6-(lipoyl)lysine + AMP + Diphosphate (R12449, EC 6.3.1.20). Catalysed by lipoate---protein ligase: DKZ56_13575.

This pathway is Lipoic acid metabolism - Ureibacillus thermophilus.
KEGG pathway uth00785
Class: Metabolism > Metabolism of cofactors and vitamins

[Modules complete in this genome]
Glycine cleavage system (M00621)
Pyruvate oxidation, pyruvate => acetyl-CoA (M00307)
Lipoic acid biosynthesis, animals and bacteria, octanoyl-ACP => dihydrolipoyl-H => dihydrolipoyl-E2 (M00883)
